FAD biosynthesis in Georgenia ruanii

Class: Cofactor biosynthesis. Proteins placed by automatic annotation (unreviewed entries).

Sub-pathway: FAD from FMN
Step 1 of 1: FAD synthase (EC 2.7.7.2); riboflavin kinase (EC 2.7.1.26). Genes: GB882_00310 (A0A7J9URE6)
  FMN + ATP + H(+) = FAD + diphosphate [RHEA:17237]
  riboflavin + ATP = FMN + ADP + H(+) [RHEA:14357]
